Organism: Mitsuokella jalaludinii. Proteins placed by automatic annotation (unreviewed entries).

Other members. Genes: lspA (ERS852385_01537, A0A174AEG0)

Pathway: lipoprotein biosynthesis (signal peptide cleavage) (protein modification) in Mitsuokella jalaludinii.
